signaling
Eucalyptus grandis, MapMan bin assignment (MapMan 3, Phytozome 201)

Identifier: 30.1009
Parent bin: signalling

Genes assigned to this bin (1):
- n-tetradecanoyl-homoserine lactone
